One subsystem of EMBL GEMs Xiangella phaseoli CGMCC 4 7038, a genome-scale metabolic model of Xiangella phaseoli CGMCC 4 7038: 22 reactions and 27 genes.
The model file names no subsystems; reactions are grouped by the subsystem or pathway that their identifiers have in BiGG, VMH, KEGG or MetaCyc, so a group may be only a fragment of its pathway.

1. 3-deoxy-D-arabino-heptulosonate 7-phosphate synthetase, EC 2.5.1.54
   D-Erythrose 4-phosphate + H2O + Phosphoenolpyruvate → 2-Dehydro-3-deoxy-D-arabino-heptonate 7-phosphate + Phosphate  (cytosol)
   Genes: WP_092377696.1 or WP_092382344.1

2. 3-dehydroquinate synthase, EC 4.2.3.4
   2-Dehydro-3-deoxy-D-arabino-heptonate 7-phosphate → 3-Dehydroquinate + Phosphate  (cytosol)
   Genes: WP_092374948.1

3. 3-dehydroquinate dehydratase, irreversible, EC 4.2.1.10
   3-Dehydroquinate → 3-Dehydroshikimate + H2O  (cytosol)
   Genes: WP_092374951.1

4. Shikimate dehydrogenase, EC 1.1.1.282
   3-Dehydroshikimate + H+ + NADPH ⇌ NADP+ + Shikimate  (cytosol)
   Genes: WP_092374923.1

5. Shikimate kinase, EC 2.7.1.71
   ATP + Shikimate → ADP + H+ + Shikimate 5-phosphate  (cytosol)
   Genes: WP_092374944.1

6. 3-phosphoshikimate 1-carboxyvinyltransferase, EC 2.5.1.19
   Phosphoenolpyruvate + Shikimate 5-phosphate ⇌ 5-O-(1-Carboxyvinyl)-3-phosphoshikimate + Phosphate  (cytosol)
   Genes: WP_092378146.1 or WP_092378241.1

7. Chorismate synthase, EC 4.2.3.5
   5-O-(1-Carboxyvinyl)-3-phosphoshikimate → Chorismate + Phosphate  (cytosol)
   Genes: WP_092374942.1

8. Anthranilate synthase, EC 4.1.3.27
   Chorismate + L-Glutamine → Anthranilate + L-Glutamate + H+ + Pyruvate  (cytosol)
   Genes: WP_092376927.1 or WP_092382421.1 or (WP_092376927.1 and WP_092377551.1) or (WP_092376927.1 and WP_092382887.1)

9. Anthranilate phosphoribosyltransferase, EC 2.4.2.18
   Anthranilate + 5-Phospho-alpha-D-ribose 1-diphosphate → Diphosphate + N-(5-Phospho-D-ribosyl)anthranilate  (cytosol)
   Genes: WP_092376927.1 or WP_092380482.1 or WP_092382308.1

10. Phosphoribosylanthranilate isomerase (irreversible), EC 5.3.1.24
   N-(5-Phospho-D-ribosyl)anthranilate → 1-(2-Carboxyphenylamino)-1-deoxy-D-ribulose 5-phosphate  (cytosol)
   Genes: WP_092382406.1

11. Indole-3-glycerol-phosphate synthase, EC 4.1.1.48
   1-(2-Carboxyphenylamino)-1-deoxy-D-ribulose 5-phosphate + H+ → C'-(3-Indolyl)-glycerol 3-phosphate + CO2 + H2O  (cytosol)
   Genes: WP_092376927.1 or WP_092382422.1

12. Tryptophan synthase (indoleglycerol phosphate), EC 4.2.1.20
   C'-(3-Indolyl)-glycerol 3-phosphate + L-Serine → Glyceraldehyde 3-phosphate + H2O + L-Tryptophan  (cytosol)
   Genes: WP_092382423.1 and WP_092382424.1

13. Tryptophanase (L-tryptophan), EC 4.1.99.1
   H2O + L-Tryptophan ⇌ Indole + Ammonium + Pyruvate  (cytosol)

14. Tryptophan synthase (indole), EC 4.2.1.20
   Indole + L-Serine → H2O + L-Tryptophan  (cytosol)
   Genes: WP_092376915.1 or (WP_092382423.1 and WP_092382424.1)

15. Tryptophan synthase (indoleglycerol phosphate), EC 4.2.1.20
   C'-(3-Indolyl)-glycerol 3-phosphate → Glyceraldehyde 3-phosphate + Indole  (cytosol)
   Genes: WP_092382423.1 and WP_092382424.1

16. Phenylalanine transaminase, EC 2.6.1.9
   2-Oxoglutarate + L-Phenylalanine ⇌ L-Glutamate + Phenylpyruvate  (cytosol)
   Genes: WP_092376900.1 or WP_092378243.1 or WP_092381260.1 or WP_092381345.1 or WP_092381592.1 or WP_092382411.1

17. Tyrosine transaminase, EC 2.6.1.1, 2.6.1.5, 2.6.1.57
   2-Oxoglutarate + L-Tyrosine ⇌ 3-(4-Hydroxyphenyl)pyruvate + L-Glutamate  (cytosol)
   Genes: WP_092376900.1 or WP_092378243.1 or WP_092381260.1 or WP_092381592.1 or WP_092382411.1

18. Indolepyruvate ferredoxin oxidoreductase (phenylpyvurate)
   CoA + Phenylpyruvate + Ferredoxin (oxidized form 4:2) ⇌ CO2 + H+ + Phenylacetyl-CoA + Ferredoxin (reduced form 4:2)  (cytosol)

19. Chorismate mutase, EC 5.4.99.5
   Chorismate → Prephenate  (cytosol)

20. Prephenate dehydrogenase, EC 1.3.1.12
   NAD+ + Prephenate → 3-(4-Hydroxyphenyl)pyruvate + CO2 + NADH  (cytosol)
   Genes: WP_092378241.1

21. Prephenate dehydratase, EC 4.2.1.91
   H+ + Prephenate → CO2 + H2O + Phenylpyruvate  (cytosol)
   Genes: WP_092381284.1

22. Indole 3 pyruvate decarboxylase, EC 4.1.1.74
   H+ + Indolepyruvate ⇌ CO2 + Indole 3 acetaldehyde  (cytosol)

Genes: WP_092376927.1, WP_092380482.1, WP_092382308.1, WP_092382421.1, WP_092377551.1, WP_092382887.1, WP_092374942.1, WP_092377696.1, WP_092382344.1, WP_092374948.1, WP_092374951.1, WP_092382422.1, WP_092376900.1, WP_092378243.1, WP_092381260.1, WP_092381345.1, WP_092381592.1, WP_092382411.1, WP_092378241.1, WP_092381284.1, WP_092382406.1, WP_092378146.1, WP_092374923.1, WP_092374944.1, WP_092382423.1, WP_092382424.1, WP_092376915.1

Subsystem: Tyrosine, Tryptophan, and Phenylalanine Metabolism